Complex: Predicted complex ACSM2A-ACSM2B
Organism: Homo sapiens
Complex Portal accession: CPX-18151

Components:
ACSM2A (Acyl-coenzyme A synthetase ACSM2A, mitochondrial, UniProt Q08AH3)
ACSM2B (Acyl-coenzyme A synthetase ACSM2B, mitochondrial, UniProt Q68CK6)

hu.MAP: huMAP3_03776.1
Evidence: machine learning method evidence used in automatic assertion (ECO:0008004)